# RNA processing > organelle machinery > pre-mRNA splicing > plastidial RNA splicing > group-II intron splicing > basal splicing factor (WTF1)

Organism: Quercus lobata
Source: MapMan bin assignment (PLAZA 5.0)

Genes assigned to this bin (1):
- WTF1 (Ubiquitin carboxyl-terminal hydrolase family protein)

Identifier: 16.11.4.1.1.4
Parent bin: RNA processing > organelle machinery > pre-mRNA splicing > plastidial RNA splicing > group-II intron splicing
